D-gluconate degradation in Piaya cayana

Class: Carbohydrate acid metabolism. Proteins placed by automatic annotation (unreviewed entries).

Member: gluconokinase (EC 2.7.1.12). Genes: Idnk (PIACAY_R01198, A0A850WXK1)
  D-gluconate + ATP = 6-phospho-D-gluconate + ADP + H(+) [RHEA:19433]
